Receptor: Adgrg6
Organism: Rattus norvegicus

Ligands in cell-cell communication lists:
- Col4a1: listed by ConnectomeDB2025; inferred from the human pair; PMID 25118328
- Col4a2: listed by ConnectomeDB2025; inferred from the human pair; PMID 25118328
- Col4a3: listed by ConnectomeDB2025; inferred from the human pair; PMID 25118328
- Col4a4: listed by ConnectomeDB2025; inferred from the human pair; PMID 25118328
- Col4a5: listed by ConnectomeDB2025; inferred from the human pair; PMID 25118328
- Col4a6: listed by ConnectomeDB2025; inferred from the human pair; PMID 25118328
- Lama2: listed by ConnectomeDB2025; inferred from the human pair; PMID 25695270
- Prnp (Major prion protein): listed by ConnectomeDB2025; inferred from the human pair; PMID 27501152